L-arabinose degradation via L-ribulose in Flavobacterium fluvii

Class: Carbohydrate degradation. Proteins placed by automatic annotation (unreviewed entries).

Sub-pathway: D-xylulose 5-phosphate from L-arabinose (bacterial route)
Step 1 of 3: L-arabinose isomerase (EC 5.3.1.4). Genes: araA (SAMN05443549_101943, A0A1M5FV06)
  beta-L-arabinopyranose = L-ribulose [RHEA:14821]
Step 2 of 3: ribulokinase (EC 2.7.1.16). Genes: SAMN05443549_101945 (A0A1M5FUA8)
  L-ribulose + ATP = L-ribulose 5-phosphate + ADP + H(+) [RHEA:22072]
